A KEGG organism pathway
Organism: Hymenobacter latericius (Prokaryotes > Bacteria > Bacteroidota > Hymenobacter)
Projected from a reference pathway through KEGG orthologs, so not all of it need apply to this organism.
Only part of this genome's gene assignments is listed here.

Reaction sequence 1 (genes listed for only part of it):
1. CO2 + D-Ribulose 1,5-bisphosphate => 3-Phospho-D-glycerate. Reaction R00024.
2. 3-Phospho-D-glycerate => 3-Phospho-D-glyceroyl phosphate. Reaction R01512.
3. 3-Phospho-D-glyceroyl phosphate => D-Glyceraldehyde 3-phosphate. D-Glyceraldehyde 3-phosphate + Orthophosphate + NAD+ <=> 3-Phospho-D-glyceroyl phosphate + NADH + H+ (R01061, EC 1.2.1.12). Catalysed by glyceraldehyde 3-phosphate dehydrogenase (phosphorylating): gap (OIS50_03420).
4. D-Glyceraldehyde 3-phosphate <=> Glycerone phosphate (R01015, EC 5.3.1.1). Catalysed by triosephosphate isomerase (TIM): tpiA (OIS50_17205).
5. D-Glyceraldehyde 3-phosphate + Glycerone phosphate => D-Fructose 1,6-bisphosphate. D-Fructose 1,6-bisphosphate <=> Glycerone phosphate + D-Glyceraldehyde 3-phosphate (R01068, EC 4.1.2.13). Catalysed by fructose-bisphosphate aldolase, class II: fbaA (OIS50_10475); fructose-bisphosphate aldolase, class I: OIS50_18830.
6. D-Fructose 1,6-bisphosphate => D-Fructose 6-phosphate. D-Fructose 1,6-bisphosphate + H2O <=> D-Fructose 6-phosphate + Orthophosphate (R00762, EC 3.1.3.11). Catalysed by fructose-1,6-bisphosphatase I: OIS50_05320, fbp (OIS50_06555).
7. D-Fructose 6-phosphate + D-Glyceraldehyde 3-phosphate => D-Erythrose 4-phosphate + D-Xylulose 5-phosphate. Reaction R01067.
8. D-Erythrose 4-phosphate + Glycerone phosphate => Sedoheptulose 1,7-bisphosphate. Sedoheptulose 1,7-bisphosphate <=> Glycerone phosphate + D-Erythrose 4-phosphate (R01829, EC 4.1.2.13). Catalysed by fructose-bisphosphate aldolase, class II: fbaA; fructose-bisphosphate aldolase, class I: OIS50_18830.
9. From the product of step 7: D-Erythrose 4-phosphate + D-Fructose 6-phosphate => Sedoheptulose 7-phosphate + D-Glyceraldehyde 3-phosphate. Sedoheptulose 7-phosphate + D-Glyceraldehyde 3-phosphate <=> D-Erythrose 4-phosphate + D-Fructose 6-phosphate (R08575, EC 2.2.1.2). Catalysed by transaldolase: fsa (OIS50_07325).
10. From the product of step 8: Sedoheptulose 1,7-bisphosphate => Sedoheptulose 7-phosphate. Reaction R01845.
11. Sedoheptulose 7-phosphate + D-Glyceraldehyde 3-phosphate => D-Ribose 5-phosphate + D-Xylulose 5-phosphate. Reaction R01641.
12. D-Ribose 5-phosphate <=> D-Ribulose 5-phosphate (R01056, EC 5.3.1.6). Catalysed by ribose 5-phosphate isomerase B: rpiB (OIS50_14915).
13. From the product of step 11: D-Xylulose 5-phosphate => D-Ribulose 5-phosphate. Reaction R01529.
14. D-Ribulose 5-phosphate => D-Ribulose 1,5-bisphosphate. Reaction R01523.

Further reactions:
  Oxaloacetate => (S)-Malate. (S)-Malate + NAD+ <=> Oxaloacetate + NADH + H+ (R00342, EC 1.1.1.37). Catalysed by malate dehydrogenase: mdh (OIS50_10040).
  Oxaloacetate => Phosphoenolpyruvate. ATP + Oxaloacetate <=> ADP + Phosphoenolpyruvate + CO2 (R00341, EC 4.1.1.49). Catalysed by phosphoenolpyruvate carboxykinase (ATP): pckA (OIS50_03970).

Name of this pathway: Carbon fixation in photosynthetic organisms - Hymenobacter latericius
KEGG pathway hyq00710
Class: Metabolism > Energy metabolism
